Organism: Spirodela polyrhiza
Source: MapMan bin assignment (MapMan store resource 545)

Genes assigned to this bin (1):
- spipo4g0100800

MapMan bin: Lipid metabolism > fatty acid metabolism > fatty acid transport > peroxisomal fatty acid transporter (PXA1)
Identifier: 5.1.8.2
Parent bin: Lipid metabolism > fatty acid metabolism > fatty acid transport
